One subsystem of KBase model GCF_000006175.1, a genome-scale metabolic model of Methanococcus voltae A3: 24 reactions and 21 genes.
The model file names no subsystems; reactions are grouped by the subsystem or pathway that their identifiers have in BiGG, VMH, KEGG or MetaCyc, so a group may be only a fragment of its pathway.

1. 1-(5-Phospho-D-ribosyl)-5-amino-4-imidazolecarboxylate carboxy-lyase, EC 4.1.1.21
   H+ + 5'-Phosphoribosyl-4-carboxy-5-aminoimidazole -> CO2 + AIR  (cytosol)
   Genes: MVOL_RS06815 or MVOL_RS06815

2. 2-(Formamido)-N1-(5-phosphoribosyl)acetamidine cyclo-ligase (ADP-forming), EC 6.3.3.1
   ATP + 5'-Phosphoribosylformylglycinamidine <-> ADP + Phosphate + H+ + AIR  (cytosol)
   Genes: MVOL_RS03220

3. 2'-Deoxyguanosine 5'-triphosphate:oxydized-thioredoxin 2'-oxidoreductase, EC 1.17.4.2
   GTP + trdrd -> H2O + dGTP + trdox  (cytosol)
   Genes: MVOL_RS07425

4. ATP:dGDP phosphotransferase, EC 2.7.4.6
   ATP + dGDP <-> ADP + dGTP  (cytosol)
   Genes: MVOL_RS06810

5. rxn04457
   5-Hydroxy-2-oxo-4-ureido-2,5-dihydro-1H-imidazole-5-carboxylate -> CO2 + (R)-Allantoin  (cytosol)

6. AMP:diphosphate phospho-D-ribosyltransferase, EC 2.4.2.7, 2.4.2.8
   PRPP + Adenine -> PPi + AMP + H+  (cytosol)
   Genes: MVOL_RS07875 and MVOL_RS04765

7. 5-phosphoribosylamine:diphosphate phospho-alpha-D-ribosyltransferase (glutamate-amidating), EC 2.4.2.14
   H2O + L-Glutamine + PRPP -> PPi + L-Glutamate + H+ + 5-Phosphoribosylamine  (cytosol)
   Genes: MVOL_RS01875

8. 5-Phospho-D-ribosylamine:glycine ligase (ADP-forming), EC 6.3.4.13
   ATP + Glycine + 5-Phosphoribosylamine -> ADP + Phosphate + H+ + GAR  (cytosol)
   Genes: MVOL_RS08385

9. ATP:GDP phosphotransferase, EC 2.7.4.6
   ATP + GDP <-> ADP + GTP  (cytosol)
   Genes: MVOL_RS06810

10. 1-(5-Phosphoribosyl)-5-amino-4-carboxyimidazole:L-aspartate ligase (ADP-forming), EC 6.3.2.6
   ATP + L-Aspartate + 5'-Phosphoribosyl-4-carboxy-5-aminoimidazole -> ADP + Phosphate + H+ + SAICAR  (cytosol)
   Genes: MVOL_RS04390

11. 1-(5'-Phosphoribosyl)-5-amino-4-(N-succinocarboxamide)-imidazole AMP-lyase, EC 4.3.2.2
   SAICAR <-> H+ + Fumarate + AICAR  (cytosol)
   Genes: MVOL_RS08390

12. N6-(1,2-dicarboxyethyl)AMP AMP-lyase (fumarate-forming), EC 4.3.2.2
   Adenylosuccinate <-> AMP + Fumarate  (cytosol)
   Genes: MVOL_RS08390

13. 10-Formyltetrahydrofolate:5'-phosphoribosyl-5-amino-4-imidazolecarboxamide formyltransferase, EC 2.1.2.3
   10-Formyltetrahydrofolate + AICAR -> Tetrahydrofolate + FAICAR  (cytosol)

14. IMP 1,2-hydrolase (decyclizing), EC 2.1.2.3, 3.5.4.10
   H2O + IMP <-> FAICAR  (cytosol)
   Genes: MVOL_RS01365 or MVOL_RS00820

15. ATP:IDP phosphotransferase, EC 2.7.4.6
   ATP + IDP <-> ADP + ITP  (cytosol)
   Genes: MVOL_RS06810

16. ATP:guanosine 5'-phosphotransferase, EC 2.7.1.73
   ATP + Guanosine <-> ADP + H+ + GMP  (cytosol)
   Genes: MVOL_RS08275

17. ATP diphosphate-lyase (cyclizing; 3',5'-cyclic-AMP-forming), EC 4.6.1.1
   ATP -> PPi + H+ + cAMP  (cytosol)
   Genes: MVOL_RS01825 or MVOL_RS01825

18. 5'-Phosphoribosylformylglycinamide:L-glutamine amido-ligase (ADP-forming), EC 6.3.5.3
   H2O + ATP + L-Glutamine + N-Formyl-GAR -> ADP + Phosphate + L-Glutamate + H+ + 5'-Phosphoribosylformylglycinamidine  (cytosol)
   Genes: MVOL_RS01475 and MVOL_RS04385 and MVOL_RS03925 and MVOL_RS08490

19. ATP:inosine 5'-phosphotransferase, EC 2.7.1.73
   ATP + Inosine <-> ADP + H+ + IMP  (cytosol)
   Genes: MVOL_RS08275

20. IMP:L-aspartate ligase (GDP-forming), EC 6.3.4.4
   GTP + L-Aspartate + IMP -> Phosphate + GDP + 2 H+ + Adenylosuccinate  (cytosol)
   Genes: MVOL_RS07535

21. IMP:NAD+ oxidoreductase, EC 1.1.1.205
   H2O + NAD + IMP <-> NADH + H+ + XMP  (cytosol)
   Genes: MVOL_RS06695 and MVOL_RS06675

22. inosine-5'-phosphate:NADP+ oxidoreductase (aminating), EC 1.6.6.8, 1.7.1.7
   NADP + NH3 + IMP -> NADPH + 2 H+ + GMP  (cytosol)

23. 2'-Deoxyadenosine 5'-triphosphate:oxydized-thioredoxin 2'-oxidoreductase, EC 1.17.4.2
   ATP + trdrd -> H2O + dATP + trdox  (cytosol)
   Genes: MVOL_RS07425

24. ATP:dADP phosphotransferase, EC 2.7.4.6
   ATP + dADP <-> ADP + dATP  (cytosol)
   Genes: MVOL_RS06810

Genes: MVOL_RS08390, MVOL_RS06815, MVOL_RS07425, MVOL_RS07875, MVOL_RS04765, MVOL_RS01875, MVOL_RS06810, MVOL_RS07535, MVOL_RS04390, MVOL_RS01365, MVOL_RS00820, MVOL_RS08385, MVOL_RS08275, MVOL_RS01825, MVOL_RS03220, MVOL_RS06695, MVOL_RS06675, MVOL_RS01475, MVOL_RS04385, MVOL_RS03925, MVOL_RS08490

Subsystem: Purine metabolism